Organism: Methylorubrum populi BJ001. Proteins placed by automatic annotation (unreviewed entries).

Member: UDP-glucose 4-epimerase (EC 5.1.3.2). Genes: Mpop_3471 (B1ZKQ1)
  UDP-alpha-D-glucose = UDP-alpha-D-galactose [RHEA:22168]

Pathway: galactose metabolism (carbohydrate metabolism) in Methylorubrum populi BJ001.
